Citric Acid Cycle in Pustulibacterium marinum CGMCC 1 12333
Subsystem of EMBL GEMs Pustulibacterium marinum CGMCC 1 12333, a genome-scale metabolic model of Pustulibacterium marinum CGMCC 1 12333. It holds 13 reactions and 14 genes.
The model file names no subsystems; reactions are grouped by the subsystem or pathway that their identifiers have in BiGG, VMH, KEGG or MetaCyc, so a group may be only a fragment of its pathway.

1. Oxoglutarate dehydrogenase (dihydrolipoamide S-succinyltransferase), EC 2.3.1.61
   Coenzyme A + S Succinyldihydrolipoamide → Succinyl-CoA + Dihydrolipoamide  (cytosol)
   Genes: WP_093023139.1 or WP_093025310.1

2. Succinyl-CoA synthetase (ADP-forming), EC 6.2.1.5
   ATP + Coenzyme A + Succinate ⇌ ADP + Phosphate + Succinyl-CoA  (cytosol)
   Genes: WP_093023672.1 and WP_093026216.1

3. Fumarase, EC 4.2.1.2
   Fumarate + H2O ⇌ L-Malate  (cytosol)
   Genes: WP_093026179.1

4. Malate dehydrogenase, EC 1.1.1.37
   L-Malate + Nicotinamide adenine dinucleotide ⇌ H+ + Nicotinamide adenine dinucleotide - reduced + Oxaloacetate  (cytosol)
   Genes: WP_093024051.1

5. Citrate synthase, EC 2.3.3.3
   Acetyl-CoA + H2O + Oxaloacetate → Citrate + Coenzyme A + H+  (cytosol)
   Genes: WP_093023020.1

6. Aconitase, EC 4.2.1.3
   Citrate ⇌ Isocitrate  (cytosol)
   Genes: WP_093023739.1 or WP_093023741.1

7. Aconitase (half-reaction B, Isocitrate hydro-lyase), EC 4.2.1.3
   Cis-Aconitate + H2O ⇌ Isocitrate  (cytosol)
   Genes: WP_093023739.1

8. Isocitrate dehydrogenase (NADP), EC 1.1.1.42
   Isocitrate + Nicotinamide adenine dinucleotide phosphate ⇌ 2-Oxoglutarate + CO2 + Nicotinamide adenine dinucleotide phosphate - reduced  (cytosol)
   Genes: WP_093024564.1

9. 2-Oxogluterate dehydrogenase, EC 2.3.1.61
   2-Oxoglutarate + Coenzyme A + Nicotinamide adenine dinucleotide → CO2 + Nicotinamide adenine dinucleotide - reduced + Succinyl-CoA  (cytosol)
   Genes: WP_093024569.1 and WP_093025310.1 and WP_093025311.1

10. 2 oxoglutarate decarboxylase, EC 4.1.1.71
   2-Oxoglutarate + H+ → CO2 + Succinic semialdehyde  (cytosol)
   Genes: WP_093024582.1

11. Aconitase (half-reaction A, Citrate hydro-lyase), EC 4.2.1.3
   Citrate ⇌ Cis-Aconitate + H2O  (cytosol)
   Genes: WP_093023739.1

12. Malate dehydrogenase (ubiquinone 8 as acceptor)
   L-Malate + Ubiquinone-8 → Oxaloacetate + Ubiquinol-8  (cytosol)
   Genes: WP_093021352.1

13. Malate dehydrogenase (menaquinone 8 as acceptor)
   L-Malate + Menaquinone 8 → Menaquinol 8 + Oxaloacetate  (cytosol)
   Genes: WP_093021352.1